A KEGG organism pathway
Organism: Micromonas pusilla (Eukaryotes > Plants > Green algae > Mamiellophyceae)
Projected from a reference pathway through KEGG orthologs, so not all of it need apply to this organism.

[Reaction sequence 1]
1) Nitrate => Nitrite. Nitrite + NAD+ + H2O <=> Nitrate + NADH + H+ (R00794, EC 1.7.1.1, 1.7.1.2). Catalysed by nitrate reductase (NAD(P)H): NIA (MICPUCDRAFT_57689), NIA1 (MICPUCDRAFT_70878). Alternatively: Nitrite + NADP+ + H2O <=> Nitrate + NADPH + H+ (R00796, EC 1.7.1.2, 1.7.1.3). Catalysed by nitrate reductase (NAD(P)H): NIA, NIA1.
2) Nitrite => Ammonia. Ammonia + 2 H2O + 6 Oxidized ferredoxin <=> Nitrite + 6 Reduced ferredoxin + 6 H+ (R00790, EC 1.7.7.1). Catalysed by ferredoxin-nitrite reductase: NII (MICPUCDRAFT_70828).

[Further reactions]
  Ammonia => L-Glutamine. ATP + L-Glutamate + Ammonia <=> ADP + Orthophosphate + L-Glutamine (R00253, EC 6.3.1.2). Catalysed by glutamine synthetase: GLN (MICPUCDRAFT_30309), JGI:MicpuC2_4228 (MICPUCDRAFT_4228), GLNA (MICPUCDRAFT_55724).
  L-Glutamine => L-Glutamate. 2 L-Glutamate + 2 Oxidized ferredoxin <=> L-Glutamine + 2-Oxoglutarate + 2 Reduced ferredoxin + 2 H+ (R00021, EC 1.4.7.1). Catalysed by glutamate synthase (ferredoxin): GLU (MICPUCDRAFT_70244).
  L-Glutamine => L-Glutamate. 2 L-Glutamate + NAD+ <=> L-Glutamine + 2-Oxoglutarate + NADH + H+ (R00093, EC 1.4.1.14). Catalysed by glutamate synthase (NADH): GLT (MICPUCDRAFT_57115).
  CO2 => HCO3-. HCO3- + H+ <=> CO2 + H2O (R10092, EC 4.2.1.1). Catalysed by carbonic anhydrase: BETA-CA (MICPUCDRAFT_48071).

[Other genes on the map]
  NRT2.1 (MICPUCDRAFT_49583): major facilitator superfamily [K02575]

The pathway described above: Nitrogen metabolism - Micromonas pusilla
KEGG pathway mpp00910
Class: Metabolism > Energy metabolism

[Modules complete in this genome]
  Assimilatory nitrate reduction, nitrate => ammonia (M00531)
